D-gluconate degradation in Lingula anatina

Class: Carbohydrate acid metabolism. Proteins placed by automatic annotation (unreviewed entries).

Member: gluconokinase (EC 2.7.1.12). Genes: LOC106177907 (A0A1S3K207), LOC106178887 (A0A1S3K5B0), LOC106178885 (A0A1S3K615)
  D-gluconate + ATP = 6-phospho-D-gluconate + ADP + H(+) [RHEA:19433]
